Alkane degradation in Pseudomonas wadenswilerensis

Class: Hydrocarbon metabolism. Proteins placed by automatic annotation (unreviewed entries).

Other members. Genes: rubA1 (CCOS864_00204, A0A380SU07)
